Pathway: Base excision repair - Lynx rufus (bobcat)
KEGG pathway lruf03410
Organism: Lynx rufus (bobcat) (Eukaryotes > Animals > Mammals > Carnivora)
The steps and any description are KEGG's general ones. This genome's genes are matched to them by orthology.
Class: Genetic Information Processing > Replication and repair

Genes
- POLE (124527821): DNA polymerase epsilon catalytic subunit A [K02324; EC 2.7.7.7]
- POLE2 (124512221): DNA polymerase epsilon subunit 2 [K02325; EC 2.7.7.7]
- POLE3 (124503292): DNA polymerase epsilon subunit 3 isoform X1 [K02326; EC 2.7.7.7]
- POLD1 (124510875): DNA polymerase delta catalytic subunit isoform X1 [K02327; EC 2.7.7.7]
- POLD2 (124524784): DNA polymerase delta subunit 2 [K02328]
- POLB (124520494): DNA polymerase beta isoform X1 [K02330; EC 2.7.7.7, 4.2.99.-]
- POLG (124517249): DNA polymerase gamma 1 [K02332; EC 2.7.7.7]
- POLG2 (124513520): DNA polymerase gamma 2 [K02333]
- POLD3 (124505034): DNA polymerase delta subunit 3 isoform X1 [K03504]
- POLD4 (124505020): DNA polymerase delta subunit 4 [K03505]
- POLE4 (124504191): DNA polymerase epsilon subunit 4 isoform X1 [K03506; EC 2.7.7.7]
- POLL (124507075): DNA polymerase lambda [K03512; EC 2.7.7.7, 4.2.99.-]
- MUTYH (124515158): adenine DNA glycosylase-like isoform X1 [K03575; EC 3.2.2.31]
- 124503035: uracil-DNA glycosylase-like [K03648; EC 3.2.2.27]
- UNG (124518426): uracil-DNA glycosylase [K03648; EC 3.2.2.27]
- MPG (124525484): DNA-3-methyladenine glycosylase-like isoform X1 [K03652; EC 3.2.2.21]
- OGG1 (124523181): N-glycosylase\/DNA lyase isoform X1 [K03660; EC 3.2.2.-, 4.2.99.18]
- FEN1 (124505097): flap endonuclease 1 [K04799; EC 3.1.-.-]
- PCNA (124503991): proliferating cell nuclear antigen [K04802]
- PARG (124506958): poly(ADP-ribose) glycohydrolase [K07759; EC 3.2.1.143]
- PNKP (124510894): bifunctional polynucleotide phosphatase\/kinase-like [K08073; EC 3.1.3.32, 2.7.1.78]
- NEIL1 (124508394): endonuclease 8-like 1 isoform X1 [K10567; EC 3.2.2.-, 4.2.99.18]
- NEIL2 (124520799): endonuclease 8-like 2 isoform X1 [K10568; EC 3.2.2.-, 4.2.99.18]
- NEIL3 (124521248): endonuclease 8-like 3 [K10569; EC 3.2.2.-, 4.2.99.18]
- LIG1 (124510957): DNA ligase 1 isoform X1 [K10747; EC 6.5.1.1, 6.5.1.6, 6.5.1.7]
- RFC1 (124519911): replication factor C subunit 1 [K10754]
- RFC2 (124519209): replication factor C subunit 2 [K10755]
- RFC4 (124526309): replication factor C subunit 4 isoform X1 [K10755]
- RFC3 (124511491): replication factor C subunit 3 [K10756]
- RFC5 (124518204): replication factor C subunit 5 [K10756]
- APEX1 (124508752): DNA-(apurinic or apyrimidinic site) endonuclease [K10771; EC 3.1.11.2]
- NTHL1 (124525556): endonuclease III-like protein 1 [K10773; EC 3.2.2.-, 4.2.99.18]
- LIG3 (124513076): DNA ligase 3 isoform X1 [K10776; EC 6.5.1.1]
- PARP4 (124503097): protein mono-ADP-ribosyltransferase PARP4-like [K10798; EC 2.4.2.-]
- PARP2 (124508748): poly [ADP-ribose] polymerase 2 isoform X1 [K10798, K28005; EC 2.4.2.-, 2.4.2.30]
- PARP3 (124524566): protein mono-ADP-ribosyltransferase PARP3-like isoform X1 [K10798; EC 2.4.2.-]
- SMUG1 (124501769): single-strand selective monofunctional uracil DNA glycosylase [K10800; EC 3.2.2.-]
- MBD4 (124524238): methyl-CpG-binding domain protein 4 isoform X1 [K10801; EC 3.2.2.-]
- 124501547: LOW QUALITY PROTEIN: high mobility group protein B1-like [K10802]
- HMGB1 (124511302): high mobility group protein B1 [K10802]
- XRCC1 (124511062): DNA repair protein XRCC1 isoform X1 [K10803]
- TDP1 (124512582): tyrosyl-DNA phosphodiesterase 1 [K10862; EC 3.1.4.-]
- APTX (124501277): aprataxin isoform X1 [K10863; EC 3.6.1.70, 3.6.1.71, 3.6.1.72]
- ADPRS (124515986): poly(ADP-ribose) glycohydrolase ARH3 [K11687; EC 3.2.1.143]
- TDG (124501717): G\/T mismatch-specific thymine DNA glycosylase [K20813; EC 3.2.2.29]
- PARP1 (124510292): poly [ADP-ribose] polymerase 1 [K24070; EC 2.4.2.30]
